Butyrate Response Factor 1 (BRF1) binds and destabilizes mRNA

Organism: Caenorhabditis elegans
Source: Reactome R-CEL-450385; GO: regulation of mRNA stability (GO:0043488)

Inferred computationally, by protein orthology, from the curated human pathway; names of forms and residue numbers follow that pathway's proteins.

References, PMID: 12440953, 16391004, 11719186, 15687258, 12704645

Parent pathway: Regulation of mRNA stability by proteins that bind AU-rich elements

Steps in order:

1. Butyrate Response Factor1 (BRF1) binds AU-rich element in 3' UTR of mRNA
Inputs: mRNA Transcript Targeted by BRF1 + mex-5
Outputs: BRF1:mRNA Complex
Takes place in: cytosol
Where:
  BRF1:mRNA Complex = complex of mRNA Transcript Targeted by BRF1, mex-5
References, PMID: 18326031, 15538381, 12198173, 17030608
Follows, from another pathway: Release from the NPC and Disassembly of the mRNP (in Transport of Mature mRNA derived from an Intron-Containing Transcript)
Followed by: step 2, step 6, step 4

2. Protein Kinase B/Akt phosphorylates BRF1
Inputs: 2 ATP + BRF1:mRNA Complex
Outputs: 2 ADP + Phosphorylated BRF1 (Ser92, Ser203):mRNA Complex
Takes place in: cytosol
Enzyme or catalyst: Homologues of p-T308,S473-AKT1, protein serine/threonine kinase activity (EC 2.7.11.-)
Where:
  Phosphorylated BRF1 (Ser92, Ser203):mRNA Complex = complex of mRNA Transcript Targeted by BRF1, phospho-mex-5 {O-phospho-L-serine at 92, O-phospho-L-serine at 203}
  Homologues of p-T308,S473-AKT1 = any of p-T308,S473-AKT1 (akt-1), p-T308,S473-AKT1 (akt-2)
  p-T308,S473-AKT1 (akt-1): with O-phospho-L-threonine at 308, O-phospho-L-serine at 473
  p-T308,S473-AKT1 (akt-2): with O-phospho-L-threonine at 308, O-phospho-L-serine at 473
References, PMID: 15538381, 12198173, 17030608
Followed by: step 3

3. p-S92,203-BRF1 binds 14-3-3
Inputs: Homologues of YWHAB + Phosphorylated BRF1 (Ser92, Ser203):mRNA Complex
Outputs: Phosphorylated BRF1 (Ser92, Ser203):mRNA:14-3-3 Complex
Takes place in: cytosol
Where:
  Homologues of YWHAB = any of par-5, ftt-2
  Phosphorylated BRF1 (Ser92, Ser203):mRNA:14-3-3 Complex = complex of Homologues of YWHAB, Phosphorylated BRF1 (Ser92, Ser203):mRNA Complex
References, PMID: 15538381, 17030608

4. MK2 phosphorylates BRF1
Inputs: 3 ATP + BRF1:mRNA Complex
Outputs: 3 ADP + Phosphorylated BRF1 (Ser54, Ser92, Ser203):mRNA Complex
Takes place in: cytosol
Enzyme or catalyst: Homologues of p-S272,T222,T334-MAPKAPK2, protein serine/threonine kinase activity (EC 2.7.11.-)
Where:
  Phosphorylated BRF1 (Ser54, Ser92, Ser203):mRNA Complex = complex of mRNA Transcript Targeted by BRF1, phospho-mex-5 {O-phospho-L-serine at 92, O-phospho-L-serine at 203, O-phospho-L-serine at 54, phosphorylated residue}
  Homologues of p-S272,T222,T334-MAPKAPK2 = any of p-S272,T222,T334-MAPKAPK2 (mak-1), p-S272,T222,T334-MAPKAPK2 (mak-2)
  p-S272,T222,T334-MAPKAPK2 (mak-1): with O-phospho-L-threonine at 222, O-phospho-L-serine at 272, O-phospho-L-threonine at 334
  p-S272,T222,T334-MAPKAPK2 (mak-2): with O-phospho-L-threonine at 222, O-phospho-L-serine at 272, O-phospho-L-threonine at 334
References, PMID: 18326031
Followed by: step 5

5. p-S54,92,203-BRF1 binds 14-3-3
Inputs: Homologues of YWHAB + Phosphorylated BRF1 (Ser54, Ser92, Ser203):mRNA Complex
Outputs: Phosphorylated BRF1 (Ser54, Ser92, Ser203):mRNA:14-3-3 Complex
Takes place in: cytosol
Where:
  Phosphorylated BRF1 (Ser54, Ser92, Ser203):mRNA:14-3-3 Complex = complex of Homologues of YWHAB, Phosphorylated BRF1 (Ser54, Ser92, Ser203):mRNA Complex
References, PMID: 18326031

6. BRF1 Complex recruits RNA degradation activities
Inputs: BRF1:mRNA Complex + Exosome Complex + xrn-1 + dcap-1 + DCP2 (dcap-2)
Outputs: BRF1:mRNA Degradation Complex
Takes place in: cytosol
Where:
  Exosome Complex = complex of exos-1, exos-3, dis-3, Exosome Ring Hexamer, exos-2
  Exosome Ring Hexamer = complex of exos-7, exos-8, crn-5, exos-9, Ghost homologue of EXOSC6, exos-4.1
  BRF1:mRNA Degradation Complex = complex of BRF1:mRNA Complex, Exosome Complex, xrn-1, dcap-1, DCP2 (dcap-2)
References, PMID: 17369404, 14976220, 15687258, 11719186

Participating genes (19): akt-1, akt-2, crn-5, dcap-1, dcap-2, dis-3, exos-1, exos-2, exos-3, exos-4.1, exos-7, exos-8, exos-9, ftt-2, mak-1, mak-2, mex-5, par-5, xrn-1